Parathyroid hormone synthesis, secretion and action - Mus caroli (Ryukyu mouse)
KEGG pathway mcal04928
Organism: Mus caroli (Ryukyu mouse) (Eukaryotes > Animals > Mammals > Rodents)
Genes are placed on KEGG's reference pathway by orthology. The organism may not use every step.
Class: Organismal Systems > Endocrine system

## Interactions and regulation (reference wiring, genes placed by orthology)
Calcium cation activates Casr.
Casr activates Gnai3/Gnai1/Gnai2 and Gna11/110285306 [GNAQ].
Gnai3/Gnai1/Gnai2 inhibits Adcy1 group (Adcy1, Adcy2, Adcy3, Adcy4, Adcy5, Adcy6, Adcy7, Adcy8, Adcy9).
Adcy1 group activates 3',5'-Cyclic AMP.
Gna11/110285306 [GNAQ] activates Plcb3 group (Plcb3, Plcb2, Plcb4, Plcb1).
Plcb3 group activates D-myo-Inositol 1,4,5-trisphosphate.
D-myo-Inositol 1,4,5-trisphosphate activates Itpr1/Itpr2/Itpr3.
Gcm1/Gcm2 induces expression of Pth.
Mafb induces expression of Pth.
Gata3 induces expression of Pth.
Sp1 induces expression of Pth.
Fgf23 activates Fgfr1.
Fgfr1 binds Kl.
Calcitriol activates Vdr.
Vdr represses expression of Pth.
Mapk3/Mapk1 activates Egr1.
Egr1 represses expression of Pth.
The complex of Fgfr1 + Kl indirectly activates Mapk3/Mapk1.
Mapk3/Mapk1 activates Sgk1 by phosphorylation.
Mapk3/Mapk1 indirectly inhibits Cyp27b1.
Mapk3/Mapk1 indirectly activates Cyp24a1.
Sgk1 activates Wnk3 group (Wnk3, Wnk1, Wnk4, Wnk2) and Nherf1 by phosphorylation.
Wnk3 group activates Trpv5 and Stk39/Oxsr1 by phosphorylation.
Stk39/Oxsr1 activates Slc12a3 by phosphorylation.
Calcium cation activates Prkca/Prkcb/Prkcg.
Prkca/Prkcb/Prkcg activates Trpv5 and Nherf1 by phosphorylation.
Slc34a3/Slc34a2/Slc34a1 binds Nherf1.
Pth activates Pth1r.
Pth1r activates Arrb1/Arrb2, Gna11/110285306 [GNAQ], Gnas/110308334 [GNAS], Gna12/Gna13 and Gnai3/Gnai1/Gnai2.
Plcb3 group activates Diacylglycerol.
Diacylglycerol activates Prkca/Prkcb/Prkcg.
Gna12/Gna13 activates Arhgef1/Arhgef11/Akap13.
Arhgef1/Arhgef11/Akap13 activates Rhoa/110292411 [RHOA].
Rhoa/110292411 [RHOA] activates Pld1/Pld2.
Gnas/110308334 [GNAS] activates Adcy1 group.
3',5'-Cyclic AMP activates Prkacb/Prkaca.
Prkacb/Prkaca indirectly activates Cyp27b1.
Prkacb/Prkaca indirectly inhibits Cyp24a1 and Mef2a/Mef2c/Mef2d.
Prkacb/Prkaca activates Trpv5, Nherf1, Naca, Creb1 group (Creb1, Atf2, Creb3l1, Creb3l4, Creb3, Creb3l2, Creb3l3, Atf4, Creb5, Atf6b) and Runx2 by phosphorylation.
Prkacb/Prkaca indirectly induces expression of Nr4a2.
Nr4a2 induces expression of Fgf23.
Mef2a/Mef2c/Mef2d induces expression of Sost.
Runx2 induces expression of Mmp13.
Creb1 group induces expression of Tnfsf11, Bcl2, Cdkn1a and Fos.
Arrb1/Arrb2 activates Araf/Braf/Raf1.
Araf/Braf/Raf1 activates Map2k1 by phosphorylation.
Map2k1 activates Mapk3/Mapk1 by phosphorylation.
Gnai3/Gnai1/Gnai2 activates Mmp14 group (Mmp14, Mmp15, Mmp16, Mmp17, Mmp24, Mmp25).
Mmp14 group activates Hbegf.
Hbegf activates Egfr.
Egfr indirectly activates Mapk3/Mapk1.
Pthlh activates Pth1r.
The complex of Naca + Jund induces expression of Bglap and Lrp5/Lrp6.
Fos binds Runx2.

## Genes
Pld1 (110290757): phospholipase D1 isoform X1 [K01115; EC 3.1.4.4]
Pld2 (110304819): phospholipase D2 isoform X1 [K01115; EC 3.1.4.4]
Bcl2 (110302433): apoptosis regulator Bcl-2 [K02161]
Prkca (110304357): protein kinase C alpha type [K02677; EC 2.7.11.13]
Lrp5 (110286073): low-density lipoprotein receptor-related protein 5 [K03068]
Lrp6 (110297114): low-density lipoprotein receptor-related protein 6 [K03068]
Naca (110302983): nascent polypeptide-associated complex subunit alpha [K03626]
Prkacb (110290795): cAMP-dependent protein kinase catalytic subunit beta isoform X2 [K04345; EC 2.7.11.11]
Prkaca (110300173): cAMP-dependent protein kinase catalytic subunit alpha isoform X1 [K04345; EC 2.7.11.11]
Gna12 (110295092): guanine nucleotide-binding protein subunit alpha-12 [K04346]
Egfr (110304228): epidermal growth factor receptor isoform X1 [K04361; EC 2.7.10.1]
Fgfr1 (110299550): fibroblast growth factor receptor 1 isoform X2 [K04362; EC 2.7.10.1]
Braf (110295945): serine/threonine-protein kinase B-raf isoform X5 [K04365; EC 2.7.11.1]
Raf1 (110296919): RAF proto-oncogene serine/threonine-protein kinase isoform X1 [K04366; EC 2.7.11.1]
Map2k1 (110301502): dual specificity mitogen-activated protein kinase kinase 1 [K04368; EC 2.7.12.2]
Mapk3 (110297836): mitogen-activated protein kinase 3 [K04371; EC 2.7.11.24]
Mapk1 (110311382): mitogen-activated protein kinase 1 [K04371; EC 2.7.11.24]
Atf4 (110310868): cyclic AMP-dependent transcription factor ATF-4 [K04374]
Fos (110307063): proto-oncogene c-Fos [K04379]
Arrb1 (110298318): beta-arrestin-1 isoform X3 [K04439]
Arrb2 (110304234): beta-arrestin-2 isoform X2 [K04439]
Jund (110300009): transcription factor jun-D [K04449]
Atf2 (110286367): cyclic AMP-dependent transcription factor ATF-2 isoform X1 [K04450]
Mef2c (110307611): myocyte-specific enhancer factor 2C isoform X8 [K04454]
110292411: transforming protein RhoA [K04513]
Rhoa (110302438): transforming protein RhoA [K04513]
Pth1r (110301260): parathyroid hormone receptor 1 [K04585]
Casr (110311755): calcium-sensing receptor [K04612]
Gnai3 (110290775): guanine nucleotide-binding protein G(k) subunit alpha [K04630]
Gnai1 (110294623): guanine nucleotide-binding protein G(i) subunit alpha-1 [K04630]
Gnai2 (110301809): guanine nucleotide-binding protein G(i) subunit alpha-2 [K04630]
Gnas (110308282): guanine nucleotide-binding protein G(s) subunit alpha isoforms XLas isoform X1 [K04632]
110308334: neuroendocrine secretory protein 55 [K04632]
110285306: guanine nucleotide-binding protein G(q) subunit alpha isoform X1 [K04634]
Gna11 (110303103): guanine nucleotide-binding protein subunit alpha-11 [K04635]
Gna13 (110304818): guanine nucleotide-binding protein subunit alpha-13 isoform X1 [K04639]
Sp1 (110310111): transcription factor Sp1 [K04684]
Itpr1 (110296867): inositol 1,4,5-trisphosphate receptor type 1 isoform X1 [K04958]
Itpr2 (110295833): inositol 1,4,5-trisphosphate receptor type 2 [K04959]
Itpr3 (110312193): inositol 1,4,5-trisphosphate receptor type 3 [K04960]
Trpv5 (110296701): transient receptor potential cation channel subfamily V member 5 [K04974]
Pth (110299501): parathyroid hormone [K05261]
Tnfsf11 (110309649): tumor necrosis factor ligand superfamily member 11 isoform X1 [K05473]
Plcb3 (110285320): 1-phosphatidylinositol 4,5-bisphosphate phosphodiesterase beta-3 isoform X1 [K05858; EC 3.1.4.11]
Plcb2 (110286326): 1-phosphatidylinositol 4,5-bisphosphate phosphodiesterase beta-2 [K05858; EC 3.1.4.11]
Plcb4 (110290514): 1-phosphatidylinositol 4,5-bisphosphate phosphodiesterase beta-4 isoform X1 [K05858; EC 3.1.4.11]
Plcb1 (110308867): 1-phosphatidylinositol 4,5-bisphosphate phosphodiesterase beta-1 isoform X2 [K05858; EC 3.1.4.11]
Creb1 (110285614): cyclic AMP-responsive element-binding protein 1 isoform X2 [K05870]
Cdkn1a (110283679): cyclin-dependent kinase inhibitor 1 [K06625]
Cyp24a1 (110289544): vitamin D3 24-hydroxylase [K07436; EC 1.14.15.16]
Cyp27b1 (110303958): calcidiol 1-monooxygenase (25-hydroxyvitamin D3 1alpha-hydroxylase) [K07438; EC 1.14.15.18]
Mmp14 (110309210): matrix metalloproteinase-14 isoform X1 [K07763; EC 3.4.24.80]
Mmp13 (110301676): collagenase 3 [K07994; EC 3.4.24.-]
Mmp15 (110299980): matrix metalloproteinase-15 isoform X1 [K07995; EC 3.4.24.-]
Mmp16 (110292663): matrix metalloproteinase-16 [K07996; EC 3.4.24.-]
Mmp17 (110295100): matrix metalloproteinase-17 [K07997; EC 3.4.24.-]
Mmp24 (110312725): matrix metalloproteinase-24 [K08002; EC 3.4.24.-]
Mmp25 (110284191): matrix metalloproteinase-25 [K08003; EC 3.4.24.-]
Adcy1 (110305998): adenylate cyclase type 1 [K08041; EC 4.6.1.1]
Adcy2 (110307661): adenylate cyclase type 2 [K08042; EC 4.6.1.1]
Adcy3 (110306494): adenylate cyclase type 3 isoform X2 [K08043; EC 4.6.1.1]
Adcy4 (110309267): adenylate cyclase type 4 [K08044; EC 4.6.1.1]
Adcy5 (110311373): adenylate cyclase type 5 [K08045; EC 4.6.1.1]
Adcy6 (110310126): adenylate cyclase type 6 isoform X5 [K08046; EC 4.6.1.1]
Adcy7 (110299719): adenylate cyclase type 7 isoform X1 [K08047; EC 4.6.1.1]
Adcy8 (110310371): adenylate cyclase type 8 isoform X1 [K08048; EC 4.6.1.1]
Adcy9 (110311555): adenylate cyclase type 9 isoform X2 [K08049; EC 4.6.1.1]
Hbegf (110285141): proheparin-binding EGF-like growth factor [K08523]
Rxra (110308122): retinoic acid receptor RXR-alpha isoform X1 [K08524]
Rxrb (110312146): retinoic acid receptor RXR-beta isoform X3 [K08525]
Rxrg (110290588): retinoic acid receptor RXR-gamma isoform X1 [K08526]
Vdr (110310549): vitamin D3 receptor [K08539]
Nr4a2 (110286025): nuclear receptor subfamily 4 group A member 2 isoform X1 [K08558]
Stk39 (110289951): STE20/SPS1-related proline-alanine-rich protein kinase isoform X1 [K08835; EC 2.7.11.1]
Oxsr1 (110301811): serine/threonine-protein kinase OSR1 isoform X1 [K08835; EC 2.7.11.1]
Araf (110287540): serine/threonine-protein kinase A-Raf isoform X1 [K08845; EC 2.7.11.1]
Wnk3 (110286718): serine/threonine-protein kinase WNK3 isoform X5 [K08867; EC 2.7.11.1]
Wnk1 (110295762): serine/threonine-protein kinase WNK1 [K08867; EC 2.7.11.1]
Wnk4 (110305369): serine/threonine-protein kinase WNK4 isoform X1 [K08867; EC 2.7.11.1]
Wnk2 (110307811): serine/threonine-protein kinase WNK2 isoform X1 [K08867; EC 2.7.11.1]
Mafb (110284162): transcription factor MafB [K09036]
Creb5 (110296203): cyclic AMP-responsive element-binding protein 5 isoform X1 [K09047]
Creb3l1 (110289497): cyclic AMP-responsive element-binding protein 3-like protein 1 isoform X2 [K09048]
Creb3l4 (110291408): cyclic AMP-responsive element-binding protein 3-like protein 4 [K09048]
Creb3 (110292754): cyclic AMP-responsive element-binding protein 3 [K09048]
Creb3l2 (110296066): cyclic AMP-responsive element-binding protein 3-like protein 2 isoform X1 [K09048]
Creb3l3 (110303337): cyclic AMP-responsive element-binding protein 3-like protein 3 [K09048]
Atf6b (110312537): cyclic AMP-dependent transcription factor ATF-6 beta [K09049]
Egr1 (110284697): early growth response protein 1 [K09203]
Mef2a (110297539): myocyte-specific enhancer factor 2A isoform X1 [K09260]
Mef2d (110290646): myocyte-specific enhancer factor 2D isoform X3 [K09262]
Runx2 (110312495): runt-related transcription factor 2 isoform X2 [K09278]
Arhgef1 (110297443): rho guanine nucleotide exchange factor 1 isoform X3 [K12330]
Arhgef11 (110290678): rho guanine nucleotide exchange factor 11 isoform X1 [K12331]
Pde4b (110292147): cAMP-specific 3',5'-cyclic phosphodiesterase 4B isoform X1 [K13293; EC 3.1.4.53]
Pde4c (110300097): cAMP-specific 3',5'-cyclic phosphodiesterase 4C [K13293; EC 3.1.4.53]
Pde4a (110301167): cAMP-specific 3',5'-cyclic phosphodiesterase 4A isoform X3 [K13293; EC 3.1.4.53]
Pde4d (110307957): cAMP-specific 3',5'-cyclic phosphodiesterase 4D isoform X1 [K13293; EC 3.1.4.53]
Sgk1 (110302862): serine/threonine-protein kinase Sgk1 isoform X1 [K13302; EC 2.7.11.1]
Nherf1 (110305683): Na(+)/H(+) exchange regulatory cofactor NHE-RF1 [K13365]
Slc12a3 (110299903): solute carrier family 12 member 3 isoform X1 [K14426]
Slc34a3 (110289670): sodium-dependent phosphate transport protein 2C isoform X1 [K14683]
Slc34a2 (110295187): sodium-dependent phosphate transport protein 2B [K14683]
Slc34a1 (110308016): sodium-dependent phosphate transport protein 2A [K14683]
Kl (110295337): klotho [K14756; EC 3.2.1.31]
Akap13 (110297292): A-kinase anchor protein 13 isoform X1 [K16529]
Sost (110305524): sclerostin [K16834]
Gata3 (110287484): trans-acting T-cell-specific transcription factor GATA-3 isoform X1 [K17895]
Prkcb (110297826): protein kinase C beta type isoform X1 [K19662; EC 2.7.11.13]
Prkcg (110297763): protein kinase C gamma type [K19663; EC 2.7.11.13]
Gcm1 (110302511): chorion-specific transcription factor GCMa [K21598]
Gcm2 (110308599): chorion-specific transcription factor GCMb [K21598]
Fgf23 (110297028): fibroblast growth factor 23 [K22428]
Pthlh (110296985): parathyroid hormone-related hormone [K22608]
Bglap (110291540): osteocalcin [K22609]
